(R)-pantothenate biosynthesis in Testicularia cyperi

Class: Cofactor biosynthesis. Proteins placed by automatic annotation (unreviewed entries).

Sub-pathway: (R)-pantoate from 3-methyl-2-oxobutanoate
Step 1 of 2: 3-methyl-2-oxobutanoate hydroxymethyltransferase (EC 2.1.2.11). Genes: BCV70DRAFT_161019 (A0A317XPF5)
  (6R)-5,10-methylene-5,6,7,8-tetrahydrofolate + 3-methyl-2-oxobutanoate + H2O = 2-dehydropantoate + (6S)-5,6,7,8-tetrahydrofolate [RHEA:11824]

Sub-pathway: (R)-pantothenate from (R)-pantoate and beta-alanine
Step 1 of 1: pantoate--beta-alanine ligase (AMP-forming) (EC 6.3.2.1). Genes: BCV70DRAFT_198911 (A0A317XVZ6)
  (R)-pantoate + beta-alanine + ATP = (R)-pantothenate + AMP + diphosphate + H(+) [RHEA:10912]
